# 332870 targets

Organism: Arabidopsis lyrata
Source: PlantRegMap
Method: promoter motif matches that lie in conserved elements or pass the FunTFBS conservation filter

Targets with a functional binding site (FunTFBS) (342):
932683, 491628, 946347, 949490, 923596, 938064, 936995, 485985, 493518, 482716, 472389, 916163, 478837, 495879, 929759, 484066, 479380, 490156, 345735, 474703, 485399, 913909, 921128, 937016, 931990,
921939, 482413, 355185, 474789, 495902, 943455, 492258, 934787, 941021, 329490, 931131, 311471, 941038, 497166, 914558, 491796, 474950, 926783, 949118, 486578, 487058, 937728, 939031, 496130, 472693,
492783, 484153, 495958, 489219, 906488, 484422, 334826, 471310, 473458, 895553, 902317, 333465, 907172, 483427, 927816, 482844, 931493, 925994, 945424, 335308, 484328, 924514, 941442, 470271, 324042,
476480, 481450, 946845, 471351, 486784, 314093, 494541, 335514, 478721, 946991, 319534, 491122, 470286, 931996, 927721, 473402, 915392, 899894, 940872, 930294, 491288, 930898, 917939, 476544, 894755,
902501, 350922, 892253, 929203, 477193, 486650, 478294, 887947, 926567, 932470, 478176, 493541, 486206, 893003, 487414, 939543, 487839, 931589, 497154, 937677, 921531, 951543, 339588, 948218, 493302,
926504, 472917, 925338, 937992, 485869, 486315, 931833, 491957, 480227, 322665, 910368, 470081, 926998, 487125, 328224, 486567, 470235, 936195, 928923, 481119, 487368, 919890, 475495, 938119, 919223,
485242, 927295, 479658, 480365, 496820, 943606, 490561, 887948, 486783, 485388, 317350, 950479, 485272, 483746, 951075, 317559, 897247, 495917, 494684, 485899, 482345, 897770, 921968, 949937, 926698,
896469, 496743, 326242, 949390, 495700, 332832, 491905, 919333, 917563, 482215, 352825, 472398, 472892, 938177, 495082, 887404, 476039, 486205, 924111, 352245, 484191, 356357, 488877, 476994, 938068,
475432, 948844, 349916, 485977, 899380, 339532, 478019, 896317, 313705, 485607, 931346, 951500, 946608, 358290, 485557, 487367, 482818, 490276, 316979, 897475, 939468, 479647, 317700, 939304, 472463,
470848, 950270, 927234, 343509, 949959, 316796, 486566, 943031, 951505, 485378, 943231, 479655, 903003, 482011, 484087, 333044, 940271, 485386, 474658, 894136, 474510, 477353, 484953, 936698, 948206,
931988, 946348, 483415, 311624, 470535, 930987, 358511, 945138, 922541, 486924, 311464, 939472, 317774, 472532, 484930, 902576, 907771, 353720, 495822, 931432, 938241, 359469, 948291, 485372, 479980,
483735, 332761, 915959, 941399, 486577, 492228, 485240, 937966, 928723, 486617, 482044, 312271, 912607, 496819, 343146, 481204, 359470, 474375, 916806, 912807, 490436, 481718, 890682, 948213, 935419,
944709, 915977, 496475, 496842, 932246, 936864, 940561, 943758, 930907, 486581, 470845, 340386, 931590, 919050, 495081, 480003, 483602, 888858, 931998, 475783, 922711, 476912, 893718, 343446, 478958,
486580, 926503, 496882, 477352, 332525, 318682, 935260, 483038, 475057, 494878, 485484, 949022, 938727, 932635, 949658, 948274, 484214

Targets with a motif in a conserved element (904):
919825, 496679, 918726, 493576, 487101, 951584, 932019, 939386, 893654, 488708, 473931, 478591, 492273, 482026, 482441, 476613, 471352, 477927, 335508, 918987, 932182, 892895, 489648, 494356, 944429,
491421, 324619, 481792, 471958, 486407, 343234, 476122, 494484, 495621, 944059, 925518, 479809, 920142, 933658, 929337, 482724, 488472, 477291, 485760, 332000, 490755, 893696, 938542, 482640, 329509,
891186, 358798, 909109, 493377, 925053, 905653, 317804, 485327, 479722, 477563, 314716, 951231, 922589, 936454, 945578, 481207, 895286, 946522, 475070, 933640, 482460, 496782, 331952, 471354, 327803,
471574, 470233, 915270, 922996, 482642, 926719, 480040, 496783, 941921, 317389, 493742, 906399, 941995, 497343, 918021, 922937, 948401, 334708, 940796, 945375, 487065, 923739, 913045, 929397, 495966,
486992, 913449, 484096, 485463, 344029, 328905, 311286, 935712, 943995, 470815, 925711, 332329, 470332, 939814, 945111, 485440, 483444, 890688, 474690, 939730, 488820, 356158, 487244, 928570, 487306,
332260, 497374, 320426, 496742, 906699, 893810, 495292, 910852, 480507, 941351, 481007, 938591, 950332, 476148, 934274, 479368, 485808, 485877, 489466, 479436, 332982, 905698, 920847, 902531, 473006,
471797, 477028, 489156, 920561, 932189, 486794, 934754, 477894, 937928, 479356, 928793, 495467, 910333, 927697, 919181, 937638, 951535, 476192, 494914, 470656, 932821, 492955, 897900, 933974, 921263,
934868, 471960, 328749, 488925, 324883, 322483, 932004, 478603, 896343, 487696, 928719, 921104, 322384, 473339, 317971, 930934, 928208, 939759, 488199, 476233, 496747, 931405, 949051, 329010, 327335,
921734, 477320, 316941, 483627, 475145, 942024, 477918, 937931, 933491, 325029, 492106, 349604, 951204, 938606, 933693, 329621, 478288, 487173, 496200, 935057, 927452, 928461, 939998, 479745, 943760,
475147, 312224, 904129, 495185, 488893, 906113, 482095, 483824, 491014, 921873, 473506, 358320, 922941, 907912, 487374, 941591, 474687, 950897, 480991, 945188, 481113, 899207, 332511, 470229, 489043,
944205, 483690, 480391, 478282, 940670, 496533, 947181, 950526, 489685, 478590, 488797, 351269, 474167, 929841, 474651, 920143, 927083, 931554, 911640, 889153, 481807, 478960, 488851, 481432, 354244,
490285, 480606, 315436, 488888, 482928, 951366, 313028, 471142, 487246, 473511, 909633, 489653, 946935, 315563, 934984, 324018, 906639, 483133, 936663, 940877, 496535, 931532, 916775, 474944, 473812,
490757, 931036, 920616, 316118, 473703, 927007, 480560, 477755, 488886, 911029, 478464, 483848, 477029, 479261, 478443, 340150, 902358, 349318, 940494, 946515, 934533, 490593, 489087, 905913, 485612,
947638, 496271, 478079, 489277, 913657, 471329, 473830, 474974, 901060, 888595, 933740, 352198, 483318, 923832, 942971, 494942, 479249, 937828, 473635, 470889, 492124, 930580, 494744, 485156, 930537,
311956, 934330, 890387, 925145, 496525, 492810, 496683, 938312, 943669, 929843, 945396, 918764, 484429, 491329, 902143, 907461, 483012, 476564, 946158, 477932, 934441, 894836, 903317, 934959, 951310,
894928, 906352, 476958, 950983, 352144, 894371, 347189, 940009, 323231, 474563, 479836, 356449, 918919, 941765, 488484, 938089, 937399, 486740, 926900, 911507, 927139, 921219, 472263, 921495, 355235,
471202, 341449, 312620, 491774, 490803, 890769, 482461, 480308, 495662, 486469, 484760, 487695, 491683, 475014, 476300, 920474, 480213, 483518, 481294, 491082, 483390, 941039, 921841, 488760, 316241,
925710, 354635, 312568, 921070, 929509, 934970, 473448, 470066, 324615, 930189, 489841, 930518, 321280, 491902, 943421, 475099, 320007, 332111, 476243, 924043, 922080, 473473, 949887, 480585, 941731,
892260, 325054, 945162, 473131, 471522, 330015, 488158, 490412, 946012, 490284, 484430, 493502, 327819, 346362, 487063, 319606, 355779, 488236, 483517, 314547, 494201, 943269, 489753, 474279, 479336,
493032, 479953, 904095, 483047, 943062, 492396, 489037, 488358, 484005, 941029, 491981, 911053, 497391, 492216, 492075, 483683, 923636, 941278, 323132, 921163, 950837, 489985, 326991, 495420, 932171,
331395, 347509, 493573, 482921, 487372, 314800, 496269, 477185, 912582, 492272, 927476, 945184, 492614, 477510, 480627, 493170, 331733, 945003, 491303, 489848, 482971, 919164, 487051, 470295, 941687,
896308, 941238, 942853, 484188, 946002, 345092, 323502, 934168, 938084, 937893, 487865, 347271, 493193, 899936, 942023, 476213, 481760, 333080, 478051, 317764, 916934, 481378, 484370, 919226, 940836,
889984, 350872, 920584, 939904, 938330, 486159, 929394, 341204, 909736, 931158, 920022, 945757, 326742, 332390, 930924, 951309, 472957, 339396, 910342, 920844, 481043, 494332, 925100, 495046, 940821,
909433, 491252, 490823, 934247, 490474, 479255, 930508, 897626, 893389, 496845, 952180, 942896, 942978, 489810, 908599, 485438, 921869, 488330, 932181, 943798, 320982, 473945, 318005, 493618, 489606,
477694, 941545, 495113, 495179, 487536, 920164, 895385, 925035, 340760, 478296, 326186, 477812, 326902, 912705, 472070, 316871, 475533, 471564, 480100, 477194, 480115, 932055, 472886, 476139, 930439,
470466, 479931, 941736, 311844, 926763, 937278, 486116, 349878, 346618, 484968, 934985, 479911, 938326, 488367, 937642, 492605, 480117, 917064, 933824, 492111, 488485, 473744, 920672, 480760, 473232,
477718, 907854, 480553, 492703, 909584, 487528, 479404, 486090, 912921, 925827, 325325, 926871, 496682, 940873, 906954, 926945, 899275, 908864, 928343, 475074, 934718, 330667, 936134, 902409, 477071,
490680, 936858, 471668, 934641, 897155, 950731, 334946, 475946, 315042, 893801, 312970, 319217, 936746, 944597, 478525, 325786, 473749, 894396, 949862, 926536, 482047, 338529, 490446, 326738, 935233,
322596, 927565, 330049, 938800, 911478, 483853, 329840, 942357, 471949, 949712, 929273, 928460, 485725, 931277, 951297, 474447, 938102, 480417, 482470, 919175, 353398, 494659, 482563, 938226, 935540,
470900, 944342, 488897, 486731, 339148, 937985, 476333, 495645, 951257, 890140, 925257, 909169, 472171, 320281, 946602, 496551, 930770, 487793, 481416, 927851, 894082, 946507, 353623, 926497, 324693,
335256, 471136, 492911, 339887, 492557, 482339, 933625, 470999, 484425, 324620, 339423, 487366, 480108, 485876, 470669, 485153, 910785, 940152, 481885, 487264, 945124, 931769, 900248, 928964, 472233,
473256, 478455, 353421, 329817, 470398, 324763, 930123, 320067, 911192, 939324, 917793, 482542, 915783, 942358, 492486, 930626, 934293, 485214, 919625, 329212, 486311, 352054, 477520, 328915, 495015,
346389, 315497, 944731, 485410, 912825, 485548, 904083, 932978, 927596, 928304, 939208, 934382, 323930, 329616, 933983, 928962, 897698, 921800, 490831, 899620, 928513, 482876, 322443, 476807, 484149,
921778, 935473, 489205, 321547, 340841, 887464, 328588, 482208, 474778, 490636, 476532, 951254, 321394, 470899, 335126, 495170, 480392, 487477, 486318, 927597, 477452, 927852, 899731, 918538, 926901,
494100, 490278, 473321, 479452, 478009, 316721, 476817, 487349, 938189, 477251, 913356, 923945, 894853, 343891, 946694, 487885, 483412, 933318, 471447, 921634, 942188, 488891, 491792, 939971, 949638,
479942, 490856, 495973, 331045, 486536, 941202, 491900, 355453, 945678, 933819, 483559, 476340, 477298, 929419, 482042, 478401, 319546, 926590, 484243, 488495, 902514, 490979, 472129, 321492, 320242,
927333, 927706, 949044, 922683
